# Dioxin degradation - Pandoraea fibrosis
KEGG pathway pfib00621
Organism: Pandoraea fibrosis (Prokaryotes > Bacteria > Betaproteobacteria > Pandoraea)
Derived from the reference map by orthology, which does not show that the pathway is active here.
Class: Metabolism > Xenobiotics biodegradation and metabolism

Dioxins and dioxin-like compounds, including PCDDs, PCDFs and PCBs, are persistent organic pollutants (POPs) that are resistant to environmental degradation. However, POPs can be degraded by certain microorganisms with acquisition of a novel set of enzymes, such as biphenyl degradation by Paraburkholderia xenovorans LB400 involving four novel enzymes encoded in operon-like structures. DDT, another POP, and carbazol are also known to be degraded in similar pathways.

Reactions:
* Carbazole => 2'-Aminobiphenyl-2,3-diol. Carbazole + Oxygen + NADH + H+ <=> 2'-Aminobiphenyl-2,3-diol + NAD+ (R05414, EC 1.14.12.22). Catalysed by carbazole 1,9a-dioxygenase: PI93_011740.
* Carbazole => 2'-Aminobiphenyl-2,3-diol. Carbazole + NADPH + H+ + Oxygen <=> 2'-Aminobiphenyl-2,3-diol + NADP+ (R09512, EC 1.14.12.22). Catalysed by carbazole 1,9a-dioxygenase: PI93_011740.
* 2'-Aminobiphenyl-2,3-diol => 2-Hydroxy-6-oxo-(2'-aminophenyl)-hexa-2,4-dienoate. 2'-Aminobiphenyl-2,3-diol + Oxygen <=> 2-Hydroxy-6-oxo-(2'-aminophenyl)-hexa-2,4-dienoate (R05415, EC 1.13.11.-). Catalysed by 2'-aminobiphenyl-2,3-diol 1,2-dioxygenase, large subunit: PI93_011790.
* 2-Hydroxy-2,4-pentadienoate => 4-Hydroxy-2-oxopentanoate. 2-Hydroxy-2,4-pentadienoate + H2O <=> 4-Hydroxy-2-oxopentanoate (R02601, EC 4.2.1.80). Catalysed by 2-keto-4-pentenoate hydratase: PI93_011720, PI93_021345, PI93_022460, PI93_019980.
* 4-Hydroxy-2-oxopentanoate => Pyruvate + Acetaldehyde. Acetaldehyde + Pyruvate <=> 4-Hydroxy-2-oxopentanoate (R00750, EC 4.1.3.39). Catalysed by 4-hydroxy 2-oxovalerate aldolase: dmpG (PI93_020350).
* Acetaldehyde => Acetyl-CoA. Acetaldehyde + CoA + NAD+ <=> Acetyl-CoA + NADH + H+ (R00228, EC 1.2.1.10). Catalysed by acetaldehyde dehydrogenase: PI93_020355.
* 2-Hydroxymuconate <=> gamma-Oxalocrotonate (R03966, EC 5.3.2.6). Catalysed by 4-oxalocrotonate tautomerase: PI93_019395, PI93_011975, PI93_022465, PI93_008975.
* gamma-Oxalocrotonate => 2-Hydroxy-2,4-pentadienoate. gamma-Oxalocrotonate <=> 2-Hydroxy-2,4-pentadienoate + CO2 (R02602, EC 4.1.1.77). Catalysed by 2-oxo-3-hexenedioate decarboxylase: PI93_022455.
